Organism: Arcobacter caeni. Proteins placed by automatic annotation (unreviewed entries).

Sub-pathway: malonyl-CoA from acetyl-CoA
Step 1 of 1: biotin carboxylase (EC 6.3.4.14). Genes: B0174_02975 (A0A363D3C4)
  N(6)-biotinyl-L-lysyl-[protein] + hydrogencarbonate + ATP = N(6)-carboxybiotinyl-L-lysyl-[protein] + ADP + phosphate + H(+) [RHEA:13501]
Step 1 of 1: acetyl-CoA carboxytransferase (EC 2.1.3.15). Genes: accA (B0174_05710, A0A363D120), accD (B0174_02435, A0A363D4B4)
  N(6)-carboxybiotinyl-L-lysyl-[protein] + acetyl-CoA = N(6)-biotinyl-L-lysyl-[protein] + malonyl-CoA [RHEA:54728]

Pathway: malonyl-CoA biosynthesis (lipid metabolism) in Arcobacter caeni.
